Organism: Pyrrhoderma noxium. Proteins placed by automatic annotation (unreviewed entries).

Sub-pathway: CDP-diacylglycerol from sn-glycerol 3-phosphate
Step 3 of 3: phosphatidate cytidylyltransferase (EC 2.7.7.41). Genes: PNOK_0585400 (A0A286UHA7)
  a 1,2-diacyl-sn-glycero-3-phosphate + CTP + H(+) = a CDP-1,2-diacyl-sn-glycerol + diphosphate [RHEA:16229]

Not placed at a step:
Other members. Genes: PNOK_0698600 (A0A286UBF1)

Pathway: CDP-diacylglycerol biosynthesis (phospholipid metabolism) in Pyrrhoderma noxium.
